TRNA-queuosine biosynthesis in Macrococcus lamae

Class: tRNA modification. Proteins placed by automatic annotation (unreviewed entries).

Member: preQ1 synthase (EC 1.7.1.13). Genes: queF (ERX29_03190, A0A4V3BF47)
  7-aminomethyl-7-carbaguanine + 2 NADP(+) = 7-cyano-7-carbaguanine + 2 NADPH + 3 H(+) [RHEA:13409]
Member: tRNA-guanosine(34) preQ1 transglycosylase (EC 2.4.2.29). Genes: tgt (ERX29_00120, A0A4R6BX98)
  7-aminomethyl-7-carbaguanine + guanosine(34) in tRNA = 7-aminomethyl-7-carbaguanosine(34) in tRNA + guanine [RHEA:24104]
Member: S-adenosylmethionine:tRNA ribosyltransferase-isomerase (EC 2.4.99.17). Genes: queA (ERX29_00115, A0A4R6BXF2)
  7-aminomethyl-7-carbaguanosine(34) in tRNA + S-adenosyl-L-methionine = epoxyqueuosine(34) in tRNA + adenine + L-methionine + 2 H(+) [RHEA:32155]
